Fe-Mo cofactor biosynthesis in Propionispira arboris

Class: Cofactor biosynthesis. Proteins placed by automatic annotation (unreviewed entries).

Other members. Genes: SAMN05660742_10984 (A0A1H6ZDX1), SAMN05660742_10985 (A0A1H6ZQC4), SAMN05660742_11361 (A0A1H7AYX2)
